# KEGG_AQUAPORIN_SIP

Organism: Populus trichocarpa
Source: PlantGSEA

aquaporin SIP

Genes (3):
Potri.013G053400, Potri.016G024900, Potri.019G030900
